# Lysine degradation - Xylanimonas protaetiae
KEGG pathway xya00310
Organism: Xylanimonas protaetiae (Prokaryotes > Bacteria > Actinomycetota > Xylanimonas)
Projected from a reference pathway through KEGG orthologs, so not all of it need apply to this organism.
Class: Metabolism > Amino acid metabolism

[Reactions]
  5-Oxopentanoate <=> Glutarate. 5-Oxopentanoate + NAD+ + H2O <=> Glutarate + NADH + H+ (R02401, EC 1.2.1.20). Catalysed by succinate-semialdehyde dehydrogenase / glutarate-semialdehyde dehydrogenase: ET471_11570.
  (S)-2-Hydroxyglutarate => 2-Oxoglutarate. (S)-2-Hydroxyglutarate + Quinone <=> 2-Oxoglutarate + Hydroquinone (R12217, EC 1.1.5.13). Catalysed by (S)-2-hydroxyglutarate dehydrogenase: ET471_02210.
  Glutaryl-CoA => Crotonoyl-CoA. Glutaryl-CoA + Electron-transferring flavoprotein <=> Crotonoyl-CoA + Reduced electron-transferring flavoprotein + CO2 (R02488, EC 1.3.8.6). Catalysed by glutaryl-CoA dehydrogenase: ET471_06710.
  Acetoacetyl-CoA => Acetyl-CoA. 2 Acetyl-CoA <=> CoA + Acetoacetyl-CoA (R00238, EC 2.3.1.9). Catalysed by acetyl-CoA C-acetyltransferase: ET471_03990, ET471_13680.
  Enzyme N6-(dihydrolipoyl)lysine => Enzyme N6-(lipoyl)lysine. Enzyme N6-(dihydrolipoyl)lysine + NAD+ <=> Enzyme N6-(lipoyl)lysine + NADH + H+ (R07618, EC 1.8.1.4). Catalysed by dihydrolipoyl dehydrogenase: lpdA (ET471_00180).
